L-alanine degradation via transaminase pathway in Lepeophtheirus salmonis

Class: Amino-acid degradation. Proteins placed by automatic annotation (unreviewed entries).

Sub-pathway: pyruvate from L-alanine
Step 1 of 1: alanine transaminase (EC 2.6.1.2). Genes: LSAA_6146 (A0A7R8CNQ1)
  L-alanine + 2-oxoglutarate = pyruvate + L-glutamate [RHEA:19453]
